Organism: Streptomyces nodosus. Proteins placed by automatic annotation (unreviewed entries).

Sub-pathway: UDP-alpha-D-glucuronate from UDP-alpha-D-glucose
Step 1 of 1: UDP-glucose 6-dehydrogenase (EC 1.1.1.22). Genes: SNOD_04535 (A0A0B5DDY8), SNOD_13855 (A0A0B5DLW6)
  UDP-alpha-D-glucose + 2 NAD(+) + H2O = UDP-alpha-D-glucuronate + 2 NADH + 3 H(+) [RHEA:23596]

Pathway: UDP-alpha-D-glucuronate biosynthesis (nucleotide-sugar biosynthesis) in Streptomyces nodosus.
